beta-Alanine metabolism - Jeotgalibaca porci
KEGG pathway jpo00410
Organism: Jeotgalibaca porci (Prokaryotes > Bacteria > Bacilli > Jeotgalibaca)
Projected from a reference pathway through KEGG orthologs, so not all of it need apply to this organism.
Class: Metabolism > Metabolism of other amino acids

[Reactions]
* Propanoyl-CoA <=> Propenoyl-CoA. Electron-transferring flavoprotein + Propanoyl-CoA <=> Reduced electron-transferring flavoprotein + Propenoyl-CoA (R04432, EC 1.3.8.1). Catalysed by butyryl-CoA dehydrogenase: G7058_07200.
* 3-Aminopropanal => beta-Alanine. 3-Aminopropanal + NAD+ + H2O <=> beta-Alanine + NADH + H+ (R00904, EC 1.2.1.3). Catalysed by aldehyde dehydrogenase (NAD+): G7058_05455.
* 4-Aminobutyraldehyde => 4-Aminobutanoate. 4-Aminobutyraldehyde + NAD+ + H2O <=> 4-Aminobutanoate + NADH + H+ (R02549, EC 1.2.1.3). Catalysed by aldehyde dehydrogenase (NAD+): G7058_05455.
